FoF1-type ATP synthase in Agathobaculum NTUH-O15-33

Genome GCF_033193315.1 (Clostridia); 8 of 12 orthologous groups present.

- AtpA, FoF1-type ATP synthase, alpha subunit (COG0056; EC 7.1.2.2): RWV98_RS13465 (WP_317861361.1, 501 aa)
- AtpD, FoF1-type ATP synthase, beta subunit (COG0055; EC 7.1.2.2): RWV98_RS13455 (WP_317861357.1, 465 aa)
- AtpG, FoF1-type ATP synthase, gamma subunit (COG0224; EC 7.1.2.2): RWV98_RS13460 (WP_317861359.1, 289 aa)
- AtpH, FoF1-type ATP synthase, delta subunit (COG0712; EC 7.1.2.2): RWV98_RS13470 (WP_317861363.1, 180 aa)
- AtpC, FoF1-type ATP synthase, epsilon subunit (COG0355; EC 7.1.2.2): RWV98_RS13450 (WP_317861355.1, 133 aa)
- AtpB, FoF1-type ATP synthase, membrane subunit a (COG0356; EC 7.1.2.2): RWV98_RS13485 (WP_317861368.1, 238 aa)
- AtpF, FoF1-type ATP synthase, membrane subunit b or b' (COG0711; EC 7.1.2.2): RWV98_RS13475 (WP_317861365.1, 163 aa)
- AtpE, FoF1-type ATP synthase, membrane subunit c/Archaeal/vacuolar-type H+-ATPase, subunit K (COG0636; EC 7.1.2.2): RWV98_RS13480 (WP_317861367.1, 85 aa)
Not found in this genome: AtpI (COG3312), AtpZ (COG5336), Atp1 (COG5756), AtpR (COG5757)
